A KEGG organism pathway
Organism: Poeciliopsis prolifica (blackstripe livebearer) (Eukaryotes > Animals > Fishes > other Teleostei)
Projected from a reference pathway through KEGG orthologs, so not all of it need apply to this organism.

Reaction sequence 1
1. L-Glutamate => gamma-L-Glutamyl-L-cysteine. ATP + L-Glutamate + L-Cysteine <=> ADP + Orthophosphate + gamma-L-Glutamyl-L-cysteine (R00894, EC 6.3.2.2). Catalysed by glutamate---cysteine ligase catalytic subunit: gclc (129360061); glutamate---cysteine ligase regulatory subunit: gclm (129375114).
2. gamma-L-Glutamyl-L-cysteine => Glutathione. ATP + gamma-L-Glutamyl-L-cysteine + Glycine <=> ADP + Orthophosphate + Glutathione (R00497, EC 6.3.2.3). Catalysed by glutathione synthase: gss (129371850).

Further reactions
* gamma-L-Glutamyl-L-cysteine => L-Cysteine + 5-Oxoproline. gamma-L-Glutamyl-L-cysteine <=> 5-Oxoproline + L-Cysteine (R02743, EC 4.3.2.9). Catalysed by gamma-glutamylcyclotransferase: ggctb (129353761), ggcta (129375138).
* 5-Oxoproline => L-Glutamate. ATP + 5-Oxoproline + 2 H2O <=> ADP + Orthophosphate + L-Glutamate (R00251, EC 3.5.2.9). Catalysed by 5-oxoprolinase (ATP-hydrolysing): oplah (129364785).
* NADPH + Glutathione disulfide => NADP+ + Glutathione. 2 Glutathione + NADP+ <=> Glutathione disulfide + NADPH + H+ (R00115, EC 1.8.1.7). Catalysed by glutathione reductase (NADPH): gsr (129360521).
* Glutathione => Glutathione disulfide. Hydrogen peroxide + 2 Glutathione <=> Glutathione disulfide + 2 H2O (R00274, EC 1.11.1.9). Catalysed by glutathione peroxidase: gpx1b (129354754), 129358533, gpx3 (129362624), gpx2 (129365324), gpx8 (129365881), gpx9 (129368335), gpx7 (129375990).
* Glutathione => Cys-Gly + L-Glutamate. Glutathione + H2O <=> Cys-Gly + L-Glutamate (R00494, EC 3.4.19.13). Catalysed by gamma-glutamyltranspeptidase / glutathione hydrolase: 129370425; gamma-glutamyltranspeptidase / glutathione hydrolase / leukotriene-C4 hydrolase: ggt1b (129366371), ggt5b (129366372), 129373062, ggt1a (129373096), ggt5a (129373146).
* Cys-Gly => Glycine + L-Cysteine. Cys-Gly + H2O <=> L-Cysteine + Glycine (R00899, EC 3.4.11.1, 3.4.11.2). Catalysed by leucyl aminopeptidase: zgc:152830 (129366129); aminopeptidase N: 129358453, anpeplb (129359009), 129364098, 129364324, 129364406; cytosol aminopeptidase: lap3 (129376942).
* Glutathione + L-Amino acid => (5-L-Glutamyl)-L-amino acid + Cys-Gly. Glutathione + L-Amino acid <=> Cys-Gly + (5-L-Glutamyl)-L-amino acid (R01262, EC 2.3.2.2). Catalysed by gamma-glutamyltranspeptidase / glutathione hydrolase: 129370425; gamma-glutamyltranspeptidase / glutathione hydrolase / leukotriene-C4 hydrolase: ggt1b, ggt5b, 129373062, ggt1a, ggt5a.
* (5-L-Glutamyl)-L-amino acid <=> 5-Oxoproline + L-Amino acid (R03749, EC 4.3.2.9). Catalysed by gamma-glutamylcyclotransferase: ggctb, ggcta.
* Glutathione => Glutathione disulfide. Insulin + 2 Glutathione <=> Reduced insulin + Glutathione disulfide (R02824, EC 1.8.4.2). Catalysed by protein-disulfide reductase (glutathione): txndc12 (129378026).
* Glutathione => Glutathione disulfide. Lipid hydroperoxide + 2 Glutathione <=> Lipid + Glutathione disulfide + 2 H2O (R03167, EC 1.11.1.12). Catalysed by phospholipid-hydroperoxide glutathione peroxidase: 129361645, gpx4a (129371536).
* RX + Glutathione => R-S-Glutathione. RX + Glutathione <=> Halide + R-S-Glutathione (R03522, EC 2.5.1.18). Catalysed by glutathione S-transferase: mgst2 (129353851), 129355997, 129359717, 129359719, gsta.1 (129360095), mgst3a (129361997), mgst3b (129365313), 129365940, 129365941, gstt2 (129366195), 129372408, 129372416, 129374388, 129374620, 129376327, 129376328, 129376329, 129376331, 129376397; glutathione S-transferase kappa 1: gstk1 (129371232); glutathione transferase: lancl1 (129378623).
* R-S-Glutathione => R-S-Cysteinylglycine + L-Glutamate. R-S-Glutathione + H2O <=> R-S-Cysteinylglycine + L-Glutamate (R03916, EC 2.3.2.2). Catalysed by gamma-glutamyltranspeptidase / glutathione hydrolase: 129370425; gamma-glutamyltranspeptidase / glutathione hydrolase / leukotriene-C4 hydrolase: ggt1b, ggt5b, 129373062, ggt1a, ggt5a.
* R-S-Cysteinylglycine => S-Substituted L-cysteine + Glycine. R-S-Cysteinylglycine + H2O <=> S-Substituted L-cysteine + Glycine (R04951, EC 3.4.11.1, 3.4.11.2). Catalysed by leucyl aminopeptidase: zgc:152830; aminopeptidase N: 129358453, anpeplb, 129364098, 129364324, 129364406; cytosol aminopeptidase: lap3.
* S-Substituted L-cysteine + Acetyl-CoA => S-Substituted N-acetyl-L-cysteine. Acetyl-CoA + S-Substituted L-cysteine <=> CoA + S-Substituted N-acetyl-L-cysteine (R04950, EC 2.3.1.80). Catalysed by N-acetyltransferase 8: nat8l2 (129372782).
* Glutathione => Glutathione disulfide. Protein dithiol + Glutathione disulfide <=> Protein disulfide + 2 Glutathione (R03915, EC 1.8.4.2). Catalysed by protein-disulfide reductase (glutathione): txndc12.
* Glutathione <=> Cys-Gly + 5-Oxoproline (R11861, EC 4.3.2.7). Catalysed by glutathione-specific gamma-glutamylcyclotransferase: 129365096, chac2 (129368096), chac1 (129369009).
* Glutathione => Glutathione disulfide. 2 Glutathione + ROOH <=> Glutathione disulfide + H2O + ROH (R12578, EC 1.11.1.27). Catalysed by peroxiredoxin 6: 129361916, prdx6 (129373418).
* Spermidine => Spermine. S-Adenosylmethioninamine + Spermidine <=> 5'-Methylthioadenosine + Spermine (R02869, EC 2.5.1.22). Catalysed by spermine synthase: sms (129368549).
* Tryparedoxin => Tryparedoxin disulfide. 2'-Deoxyribonucleoside diphosphate + Tryparedoxin disulfide + H2O <=> Ribonucleoside diphosphate + Tryparedoxin (R08363, EC 1.17.4.1). Catalysed by ribonucleoside-diphosphate reductase subunit M1: 129368857, 129369968; ribonucleoside-diphosphate reductase subunit M2: 129354534, rrm2b (129375110).
* Trypanothione => Trypanothione disulfide. 2'-Deoxyribonucleoside diphosphate + Trypanothione disulfide + H2O <=> Ribonucleoside diphosphate + Trypanothione (R08364, EC 1.17.4.1). Catalysed by ribonucleoside-diphosphate reductase subunit M1: 129368857, 129369968; ribonucleoside-diphosphate reductase subunit M2: 129354534, rrm2b.
* NADP+ => NADPH. Isocitrate + NADP+ <=> 2-Oxoglutarate + CO2 + NADPH + H+ (R00267, EC 1.1.1.42). Catalysed by isocitrate dehydrogenase: idh2 (129358306), 129369601, idh1 (129379161).
* NADP+ => NADPH. 6-Phospho-D-gluconate + NADP+ <=> D-Ribulose 5-phosphate + CO2 + NADPH + H+ (R01528, EC 1.1.1.44). Catalysed by 6-phosphogluconate dehydrogenase: pgd (129372318).
* NADP+ => NADPH. beta-D-Glucose 6-phosphate + NADP+ <=> D-Glucono-1,5-lactone 6-phosphate + NADPH + H+ (R02736, EC 1.1.1.363, 1.1.1.49). Catalysed by glucose-6-phosphate 1-dehydrogenase: g6pd (129370317), 129372387.
* L-Ornithine => Putrescine. L-Ornithine <=> Putrescine + CO2 (R00670, EC 4.1.1.17). Catalysed by ornithine decarboxylase: odc1 (129365590).
* Putrescine => Spermidine. S-Adenosylmethioninamine + Putrescine <=> 5'-Methylthioadenosine + Spermidine (R01920, EC 2.5.1.16). Catalysed by spermidine synthase: srm (129372229).
* Cadaverine => Aminopropylcadaverine. S-Adenosylmethioninamine + Cadaverine <=> 5'-Methylthioadenosine + Aminopropylcadaverine (R08359, EC 2.5.1.16). Catalysed by spermidine synthase: srm.

The pathway described above: Glutathione metabolism - Poeciliopsis prolifica (blackstripe livebearer)
KEGG pathway pprl00480
Class: Metabolism > Metabolism of other amino acids

Modules complete in this genome
* Glutathione biosynthesis, glutamate => glutathione (M00118)
